Cytosolic glycolysis

Organism: Hordeum vulgare
Source: Plant Reactome R-HVU-1119570; GO: glycolytic process (GO:0006096)

Inferred computationally, by protein orthology, from the curated rice pathway; names of forms and residue numbers follow that pathway's proteins.

Part of: Carbohydrate metabolism

Steps, following the curated links (steps without a link are placed after those that make their inputs):

1. Fructose 1,6-bisphosphate <=> dihydroxyacetone phosphate + glyceraldehyde 3-phosphate [cytosol]
Inputs: F1,6PP
Outputs: DHAP + GA3P
Compartment: cytosol
Catalyst: fructose-bisphosphate aldolase, fructose-bisphosphate aldolase activity (EC 4.1.2.13)
Where:
  F1,6PP = beta-D-fructofuranose 1,6-bisphosphate(4-)
  DHAP = glycerone phosphate(2-)
  GA3P = D-glyceraldehyde 3-phosphate(2-)
  fructose-bisphosphate aldolase = any of Homologues of fructose-bisphospate aldolase (LOC_OS01G67860.1)
  Homologues of fructose-bisphospate aldolase (LOC_OS01G67860.1) = any of LOC123445016, LOC123445015
Next: step 2
Leads on, in another pathway, to: Fructose-bisphosphatase (in Calvin cycle); D-glyceraldehyde 3-phosphate <=> dihydroxyacetone phosphate (in Calvin cycle)

2. D-glyceraldehyde 3-phosphate + NAD+ + orthophosphate <=> 1,3-bisphospho-D-glycerate + NADH + H+ [cytosol]
Inputs: GA3P + NAD+ + Pi
Outputs: 1,3BPG + NADH + H+
Compartment: cytosol
Catalyst: LOC123413551, glyceraldehyde-3-phosphate dehydrogenase (NAD+) (phosphorylating) activity (EC 1.2.1.12)
Where:
  1,3BPG = 3-phosphonato-D-glyceroyl phosphate(4-)
Next: step 3
Leads on, in another pathway, to: 1,3-bisphospho-D-glycerate + ADP <=> 3-phosphoglycerate + ATP (in Calvin cycle); Fructose 1,6-bisphosphate <=> dihydroxyacetone phosphate + glyceraldehyde 3-phosphate (in Calvin cycle)

3. 1,3-bisphospho-D-glycerate + ADP <=> 3-phosphoglycerate + ATP [cytosol]
Inputs: 1,3BPG + ADP
Outputs: 3PG + ATP
Compartment: cytosol
Catalyst: phosphoglycerate kinase, phosphoglycerate kinase activity (EC 2.7.2.3)
Where:
  3PG = 3-phosphonato-D-glycerate(3-)
  phosphoglycerate kinase = any of LOC123406238, LOC123411329
Leads on, in another pathway, to: Glyceraldehyde-3-phosphate dehydrogenase (NAD(P)) (phosphorylating) (in Calvin cycle)

4. alpha-D-glucose 6-phosphate <=> fructose-6-phosphate [cytosol]
Inputs: G6P
Outputs: Fru(6)P
Compartment: cytosol
Catalyst: glucose 6-phosphate isomerases, glucose-6-phosphate isomerase activity (EC 5.3.1.9)
Where:
  G6P = alpha-D-glucose 6-phosphate(2-)
  Fru(6)P = beta-D-fructofuranose 6-phosphate(2-)
  glucose 6-phosphate isomerases = any of LOC123448641, LOC123398933
Follows, from another pathway: Phosphoglucomutase (in Starch biosynthesis)

Members (7): LOC123398933, LOC123406238, LOC123411329, LOC123413551, LOC123445015, LOC123445016, LOC123448641